Beta-alanine biosynthesis in Astyanax mexicanus

Class: Amino-acid biosynthesis. Proteins placed by automatic annotation (unreviewed entries).

Member: dihydropyrimidine dehydrogenase (NADP(+)) (EC 1.3.1.2). Genes: ENSAMXG00000000135.2 (A0A3B1J9M6)
  5,6-dihydrouracil + NADP(+) = uracil + NADPH + H(+) [RHEA:18093]
  5,6-dihydrothymine + NADP(+) = thymine + NADPH + H(+) [RHEA:58284]
Member: dihydropyrimidine dehydrogenase (NADP(+)) (EC 1.3.1.2). Genes: ENSAMXG00000000135.2 (W5JXS6)
  5,6-dihydrothymine + NADP(+) = thymine + NADPH + H(+) [RHEA:58284]
  5,6-dihydrouracil + NADP(+) = uracil + NADPH + H(+) [RHEA:18093]
